Organism: Fragaria vesca
Source: MapMan bin assignment (PLAZA 5.0)

NACK-PQR signalling pathway (11):
FvH4_3g33900, FvH4_7g15060, FvH4_6g05800, FvH4_1g08020, FvH4_3g14790, FvH4_4g14910, FvH4_1g00480, FvH4_5g03050, FvH4_1g09380, FvH4_3g14780, FvH4_1g06420

Katanin ATP-dependent microtubule severing complex (3):
FvH4_6g30820, FvH4_4g37370, FvH4_3g04490

MapMan bin: Cell cycle organisation > cytokinesis > phragmoplast disassembly
Identifier: 13.4.4
Parent bin: Cell cycle organisation > cytokinesis
Child terms with annotated genes: Cell cycle organisation > cytokinesis > phragmoplast disassembly > NACK-PQR signalling pathway (11); Cell cycle organisation > cytokinesis > phragmoplast disassembly > Katanin ATP-dependent microtubule severing complex (3)
